# Relaxin signaling pathway - Mustela lutreola (European mink)
KEGG pathway mlk04926
Organism: Mustela lutreola (European mink) (Eukaryotes > Animals > Mammals > Carnivora)
The steps and any description are KEGG's general ones. This genome's genes are matched to them by orthology.
Class: Organismal Systems > Endocrine system

[Interactions and regulation (reference wiring, genes placed by orthology)]
RXFP1 binds GNAO1, 131807579 [GNAS]/131840487 [GNAS]/131840488 [GNAS] and GNAI3/GNAI2/GNAI1.
GNAO1 inhibits ADCY5.
GNAO1 binds GNB1 group (GNB1, GNB2, GNB3, GNB4, GNB5, GNG2, GNG3, GNG4, GNG5, GNG7, GNG8, GNG10, GNG11, GNG14, GNG13, GNGT1, GNGT2, 131828138 [GNG5], 131838003 [GNG12]).
ADCY5 activates 3',5'-Cyclic AMP.
3',5'-Cyclic AMP activates PRKACB/PRKACA.
PRKACB/PRKACA activates CREB1 group (CREB1, ATF2, ATF4, CREB3L1, CREB3, CREB3L4, CREB3L3, CREB3L2, CREB5, ATF6B, 131818296 [ATF4]) and NFKBIA by phosphorylation.
CREB1 group induces expression of VEGFA group (VEGFA, VEGFB, VEGFC, VEGFD).
NFKBIA dissociates from NFKB1/RELA.
NFKB1/RELA induces expression of VEGFA group, NOS2 and MMP2/MMP9.
GNB1 group activates PIK3CD group (PIK3CD, PIK3CB, PIK3CA, PIK3R3, PIK3R2, PIK3R1).
PIK3CD group activates Phosphatidylinositol-3,4,5-trisphosphate.
PIK3CD group indirectly activates RAF1.
Phosphatidylinositol-3,4,5-trisphosphate activates AKT3/AKT2/AKT1 and PRKCZ.
PRKCZ indirectly activates ADCY5.
AKT3/AKT2/AKT1 activates NOS3 by phosphorylation.
NOS3 activates Nitric oxide.
Nitric oxide indirectly induces expression of MMP9, MMP2 and MMP13.
Nitric oxide inhibits SMAD2.
SMAD2 induces expression of ACTA2 and COL1A1 group (COL1A1, COL1A2, COL3A1, COL4A2, COL4A1, COL4A6, COL4A5, COL4A4, COL4A3).
RAF1 activates MAP2K1/MAP2K2 by phosphorylation.
MAP2K1/MAP2K2 activates MAPK1/MAPK3 by phosphorylation.
MAPK1/MAPK3 indirectly induces expression of VEGFA group, MMP2/MMP9 and NOS1.
131807579 [GNAS]/131840487 [GNAS]/131840488 [GNAS] activates ADCY5.
131807579 [GNAS]/131840487 [GNAS]/131840488 [GNAS] binds GNB1 group.
GNAI3/GNAI2/GNAI1 binds GNB1 group.
MMP2 activates EDN1.
EDN1 activates EDNRB.
EDNRB binds GNAO1 and GNAI3/GNAI2/GNAI1.
MMP9 activates EDN1.
NOS1 activates Nitric oxide.
NOS2 activates Nitric oxide.
TGFB1 activates the complex of TGFBR1 + TGFBR2.
The complex of TGFBR1 + TGFBR2 activates SMAD2.
INSL3 activates RXFP2.
RXFP2 binds GNAO1 and 131807579 [GNAS]/131840487 [GNAS]/131840488 [GNAS].
GNAO1 inhibits ADCY1 group (ADCY1, ADCY2, ADCY3, ADCY4, ADCY5, ADCY6, ADCY7, ADCY8, ADCY9).
ADCY1 group activates 3',5'-Cyclic AMP.
131807579 [GNAS]/131840487 [GNAS]/131840488 [GNAS] activates ADCY1 group.
RLN3 activates RXFP3.
RXFP3 binds GNAO1, GNAI3/GNAI2/GNAI1 and ARRB2/ARRB1.
RXFP3 indirectly activates EGFR.
GNB1 group activates PLCB1 group (PLCB1, PLCB4, PLCB3, PLCB2).
PLCB1 group indirectly activates PRKCA.
PRKCA indirectly activates NFKBIA.
PRKCA activates MAP2K4/MAP2K7 and HRAS group (HRAS, KRAS, NRAS, 131810524 [NRAS]).
HRAS group activates RAF1.
MAPK1/MAPK3 activates JUN/FOS.
MAP2K4/MAP2K7 activates MAPK13 group (MAPK13, MAPK14, MAPK12, MAPK11) and MAPK8/MAPK10/MAPK9 by phosphorylation.
MAPK8/MAPK10/MAPK9 activates JUN/FOS by phosphorylation.
MAPK13 group activates JUN/FOS by phosphorylation.
PIK3CD group activates SRC.
SRC activates SHC1 group (SHC1, SHC2, SHC3, SHC4).
SHC1 group activates SOS2/SOS1.
SOS2/SOS1 activates HRAS group.
GNAI3/GNAI2/GNAI1 inhibits ADCY1 group.
EGFR activates GRB2.
GRB2 activates SHC1 group.
GNA15 activates PLCB1 group.
PLCB1 group activates D-myo-Inositol 1,4,5-trisphosphate and Diacylglycerol.

[Genes]
PIK3CD (131809015): phosphatidylinositol 4,5-bisphosphate 3-kinase catalytic subunit delta isoform isoform X1 [K00922; EC 2.7.1.153]
PIK3CB (131824589): phosphatidylinositol 4,5-bisphosphate 3-kinase catalytic subunit beta isoform isoform X1 [K00922; EC 2.7.1.153]
PIK3CA (131824847): phosphatidylinositol 4,5-bisphosphate 3-kinase catalytic subunit alpha isoform [K00922; EC 2.7.1.153]
MMP2 (131818062): 72 kDa type IV collagenase [K01398; EC 3.4.24.24]
MMP9 (131807533): matrix metalloproteinase-9 isoform X1 [K01403; EC 3.4.24.35]
NFKB1 (131829855): nuclear factor NF-kappa-B p105 subunit isoform X1 [K02580]
PIK3R3 (131810162): phosphatidylinositol 3-kinase regulatory subunit gamma isoform X1 [K02649]
PIK3R2 (131823754): phosphatidylinositol 3-kinase regulatory subunit beta [K02649]
PIK3R1 (131832309): phosphatidylinositol 3-kinase regulatory subunit alpha isoform X1 [K02649]
PRKCA (131815964): protein kinase C alpha type [K02677; EC 2.7.11.13]
HRAS (131818337): GTPase HRas isoform X1 [K02833]
SOS2 (131836536): son of sevenless homolog 2 isoform X1 [K03099]
SOS1 (131840500): son of sevenless homolog 1 isoform X1 [K03099]
EDNRB (131813761): endothelin receptor type B [K04198]
RXFP1 (131831797): relaxin receptor 1 isoform X1 [K04306]
RXFP2 (131813633): relaxin receptor 2 [K04307]
PRKACB (131808844): cAMP-dependent protein kinase catalytic subunit beta isoform X1 [K04345; EC 2.7.11.11]
PRKACA (131823635): cAMP-dependent protein kinase catalytic subunit alpha isoform X1 [K04345; EC 2.7.11.11]
GNG14 (131823580): putative guanine nucleotide-binding protein G(I)/G(S)/G(O) subunit gamma-14 [K04347]
131838003: guanine nucleotide-binding protein G(I)/G(S)/G(O) subunit gamma-12-like [K04347]
EGFR (131829150): epidermal growth factor receptor isoform X1 [K04361; EC 2.7.10.1]
GRB2 (131816784): growth factor receptor-bound protein 2 [K04364]
RAF1 (131824239): RAF proto-oncogene serine/threonine-protein kinase isoform X1 [K04366; EC 2.7.11.1]
MAP2K1 (131835957): dual specificity mitogen-activated protein kinase kinase 1 isoform X1 [K04368; EC 2.7.12.2]
MAP2K2 (131823312): dual specificity mitogen-activated protein kinase kinase 2 [K04369; EC 2.7.12.2]
MAPK1 (131811758): mitogen-activated protein kinase 1 [K04371; EC 2.7.11.24]
MAPK3 (131820131): mitogen-activated protein kinase 3 [K04371; EC 2.7.11.24]
131818296: cyclic AMP-dependent transcription factor ATF-4-like [K04374]
ATF4 (131839499): cyclic AMP-dependent transcription factor ATF-4 [K04374]
FOS (131836857): protein c-Fos [K04379]
TGFBR2 (131824456): TGF-beta receptor type-2 isoform X1 [K04388; EC 2.7.11.30]
MAP2K4 (131815673): dual specificity mitogen-activated protein kinase kinase 4 isoform X1 [K04430; EC 2.7.12.2]
MAP2K7 (131823426): dual specificity mitogen-activated protein kinase kinase 7 isoform X1 [K04431; EC 2.7.12.2]
ARRB2 (131815763): beta-arrestin-2 [K04439]
ARRB1 (131840630): beta-arrestin-1 isoform X1 [K04439]
MAPK8 (131828723): mitogen-activated protein kinase 8 isoform X1 [K04440; EC 2.7.11.24]
MAPK10 (131831160): mitogen-activated protein kinase 10 isoform X1 [K04440; EC 2.7.11.24]
MAPK9 (131832665): mitogen-activated protein kinase 9 isoform X1 [K04440; EC 2.7.11.24]
MAPK13 (131834189): mitogen-activated protein kinase 13 isoform X1 [K04441; EC 2.7.11.24]
MAPK14 (131834191): mitogen-activated protein kinase 14 isoform X1 [K04441; EC 2.7.11.24]
MAPK12 (131839655): mitogen-activated protein kinase 12 isoform X1 [K04441; EC 2.7.11.24]
MAPK11 (131839656): mitogen-activated protein kinase 11 [K04441; EC 2.7.11.24]
JUN (131809019): transcription factor Jun [K04448]
ATF2 (131827068): cyclic AMP-dependent transcription factor ATF-2 isoform X1 [K04450]
AKT3 (131815063): RAC-gamma serine/threonine-protein kinase isoform X1 [K04456; EC 2.7.11.1]
AKT2 (131817507): RAC-beta serine/threonine-protein kinase isoform X1 [K04456; EC 2.7.11.1]
AKT1 (131837056): RAC-alpha serine/threonine-protein kinase [K04456; EC 2.7.11.1]
SMAD2 (131811852): mothers against decapentaplegic homolog 2 isoform X1 [K04500]
GNAO1 (131818465): guanine nucleotide-binding protein G(o) subunit alpha isoform X1 [K04534]
GNB1 (131808851): guanine nucleotide-binding protein G(I)/G(S)/G(T) subunit beta-1 [K04536]
GNB2 (131819170): guanine nucleotide-binding protein G(I)/G(S)/G(T) subunit beta-2 [K04537]
GNB4 (131824844): guanine nucleotide-binding protein subunit beta-4 [K04538]
GNB5 (131836300): guanine nucleotide-binding protein subunit beta-5 isoform X1 [K04539]
GNG3 (131814104): guanine nucleotide-binding protein G(I)/G(S)/G(O) subunit gamma-3 [K04540]
GNG4 (131829051): guanine nucleotide-binding protein G(I)/G(S)/G(O) subunit gamma-4 [K04541]
GNG5 (131810292): guanine nucleotide-binding protein G(I)/G(S)/G(O) subunit gamma-5 [K04542]
131828138: guanine nucleotide-binding protein G(I)/G(S)/G(O) subunit gamma-5-like [K04542]
GNG7 (131823267): guanine nucleotide-binding protein G(I)/G(S)/G(O) subunit gamma-7 [K04543]
GNG8 (131818745): guanine nucleotide-binding protein G(I)/G(S)/G(O) subunit gamma-8 [K04544]
GNG10 (131812092): guanine nucleotide-binding protein G(I)/G(S)/G(O) subunit gamma-10 [K04545]
GNG11 (131829388): guanine nucleotide-binding protein G(I)/G(S)/G(O) subunit gamma-11 [K04546]
GNG13 (131820002): guanine nucleotide-binding protein G(I)/G(S)/G(O) subunit gamma-13 [K04547]
GNGT1 (131829387): guanine nucleotide-binding protein G(T) subunit gamma-T1 [K04548]
GNGT2 (131815902): guanine nucleotide-binding protein G(I)/G(S)/G(O) subunit gamma-T2 [K04549]
GNAI3 (131810079): guanine nucleotide-binding protein G(i) subunit alpha-3 [K04630]
GNAI2 (131823969): guanine nucleotide-binding protein G(i) subunit alpha-2 [K04630]
GNAI1 (131829305): guanine nucleotide-binding protein G(i) subunit alpha-1 isoform X1 [K04630]
131807579: neuroendocrine secretory protein 55 [K04632]
131840487: LOW QUALITY PROTEIN: guanine nucleotide-binding protein G(s) subunit alpha isoforms XLas-like [K04632]
131840488: guanine nucleotide-binding protein G(s) subunit alpha isoform X1 [K04632]
GNA15 (131823279): guanine nucleotide-binding protein subunit alpha-15 [K04637]
TGFBR1 (131812377): TGF-beta receptor type-1 isoform X1 [K04674; EC 2.7.11.30]
NFKBIA (131836470): NF-kappa-B inhibitor alpha [K04734]
RELA (131815578): transcription factor p65 [K04735]
VEGFA (131834629): vascular endothelial growth factor A, long form [K05448]
VEGFC (131820340): vascular endothelial growth factor C [K05449]
VEGFD (131821520): vascular endothelial growth factor D [K05449]
SRC (131807708): proto-oncogene tyrosine-protein kinase Src isoform X1 [K05704; EC 2.7.10.2]
PLCB1 (131808069): 1-phosphatidylinositol 4,5-bisphosphate phosphodiesterase beta-1 isoform X1 [K05858; EC 3.1.4.11]
PLCB4 (131808080): 1-phosphatidylinositol 4,5-bisphosphate phosphodiesterase beta-4 isoform X1 [K05858; EC 3.1.4.11]
PLCB3 (131814631): 1-phosphatidylinositol 4,5-bisphosphate phosphodiesterase beta-3 [K05858; EC 3.1.4.11]
PLCB2 (131836105): 1-phosphatidylinositol 4,5-bisphosphate phosphodiesterase beta-2 isoform X1 [K05858; EC 3.1.4.11]
CREB1 (131827517): cyclic AMP-responsive element-binding protein 1 isoform X1 [K05870]
COL1A1 (131816171): collagen alpha-1(I) chain [K06236]
COL1A2 (131829390): collagen alpha-2(I) chain [K06236]
COL4A2 (131813524): collagen alpha-2(IV) chain isoform X1 [K06237]
COL4A1 (131813526): collagen alpha-1(IV) chain isoform X1 [K06237]
COL4A6 (131820789): collagen alpha-6(IV) chain isoform X1 [K06237]
COL4A5 (131822161): collagen alpha-5(IV) chain [K06237]
COL4A4 (131827372): collagen alpha-4(IV) chain isoform X1 [K06237]
COL4A3 (131827373): collagen alpha-3(IV) chain isoform X1 [K06237]
SHC1 (131814353): SHC-transforming protein 1 isoform X1 [K06279]
GNB3 (131838470): guanine nucleotide-binding protein G(I)/G(S)/G(T) subunit beta-3 [K07825]
GNG2 (131836560): guanine nucleotide-binding protein G(I)/G(S)/G(O) subunit gamma-2 [K07826]
KRAS (131838926): GTPase KRas isoform X1 [K07827]
NRAS (131810307): GTPase NRas isoform X1 [K07828]
131810524: LOW QUALITY PROTEIN: GTPase NRas-like [K07828]
MMP13 (131834673): collagenase 3 [K07994; EC 3.4.24.-]
ADCY1 (131829179): adenylate cyclase type 1 isoform X1 [K08041; EC 4.6.1.1]
ADCY2 (131831568): adenylate cyclase type 2 isoform X1 [K08042; EC 4.6.1.1]
ADCY3 (131807291): adenylate cyclase type 3 isoform X1 [K08043; EC 4.6.1.1]
ADCY4 (131836404): adenylate cyclase type 4 isoform X1 [K08044; EC 4.6.1.1]
ADCY5 (131824632): adenylate cyclase type 5 isoform X1 [K08045; EC 4.6.1.1]
ADCY6 (131838820): adenylate cyclase type 6 [K08046; EC 4.6.1.1]
ADCY7 (131818734): adenylate cyclase type 7 isoform X1 [K08047; EC 4.6.1.1]
ADCY8 (131826395): adenylate cyclase type 8 isoform X1 [K08048; EC 4.6.1.1]
ADCY9 (131819927): adenylate cyclase type 9 [K08049; EC 4.6.1.1]
RXFP3 (131831636): relaxin-3 receptor 1 [K08397]
CREB5 (131829554): cyclic AMP-responsive element-binding protein 5 isoform X1 [K09047]
CREB3L1 (131811907): cyclic AMP-responsive element-binding protein 3-like protein 1 [K09048]
CREB3 (131812775): cyclic AMP-responsive element-binding protein 3 isoform X1 [K09048]
CREB3L4 (131814622): cyclic AMP-responsive element-binding protein 3-like protein 4 isoform X1 [K09048]
CREB3L3 (131823313): cyclic AMP-responsive element-binding protein 3-like protein 3 [K09048]
CREB3L2 (131829815): cyclic AMP-responsive element-binding protein 3-like protein 2 isoform X1 [K09048]
ATF6B (131834326): cyclic AMP-dependent transcription factor ATF-6 beta isoform X1 [K09049]
ACTA2 (131830064): actin, aortic smooth muscle [K12313]
NOS1 (131811917): nitric oxide synthase 1 isoform X1 [K13240; EC 1.14.13.39]
NOS2 (131816344): nitric oxide synthase, inducible isoform X1 [K13241; EC 1.14.13.39]
NOS3 (131829935): LOW QUALITY PROTEIN: nitric oxide synthase 3 [K13242; EC 1.14.13.39]
TGFB1 (131817494): transforming growth factor beta-1 proprotein isoform X1 [K13375]
EDN1 (131834529): endothelin-1 [K16366]
VEGFB (131814601): vascular endothelial growth factor B isoform X1 [K16858]
SHC2 (131823143): SHC-transforming protein 2 [K17447]
SHC3 (131812476): SHC-transforming protein 3 [K17448]
SHC4 (131836254): SHC-transforming protein 4 [K17449]
PRKCZ (131808860): protein kinase C zeta type isoform X1 [K18952; EC 2.7.11.13]
COL3A1 (131827678): collagen alpha-1(III) chain [K19720]
INSL3 (131825760): insulin-like 3 [K21999]
RLN3 (131823630): relaxin-3 [K22000]
INSL5 (131810511): LOW QUALITY PROTEIN: insulin-like peptide INSL5 [K22001]
